Organism: Varanus komodoensis. Proteins placed by automatic annotation (unreviewed entries).

Member: palmitoyl-CoA hydrolase (EC 3.1.2.2). Genes: ACOT11 (A0A8D2L457)
  hexadecanoyl-CoA + H2O = hexadecanoate + CoA + H(+) [RHEA:16645]
  tetradecanoyl-CoA + H2O = tetradecanoate + CoA + H(+) [RHEA:40119]
  dodecanoyl-CoA + H2O = dodecanoate + CoA + H(+) [RHEA:30135]
  butanoyl-CoA + H2O = butanoate + CoA + H(+) [RHEA:40111]
Other members. Genes: LOC123028510 (A0A8D2IRC8)

Pathway: fatty acid metabolism (lipid metabolism) in Varanus komodoensis.
